Menaquinone biosynthesis in Candidatus Protofrankia californiensis

Class: Quinol/quinone metabolism. Proteins placed by automatic annotation (unreviewed entries).

Member: futalosine hydrolase (EC 3.2.2.26). Genes: mqnB (FDG2_0170, A0A1C3NT66)
  futalosine + H2O = dehypoxanthine futalosine + hypoxanthine [RHEA:25904]
Member: 1,4-dihydroxy-2-naphthoyl-CoA synthase (EC 4.1.3.36). Genes: menB (FDG2_3094, A0A1C3NYZ1)
  2-succinylbenzoyl-CoA + H(+) = 1,4-dihydroxy-2-naphthoyl-CoA + H2O [RHEA:26562]
Member: cyclic dehypoxanthinyl futalosine synthase (EC 1.21.98.1). Genes: mqnC (FDG2_5862, A0A1C3PFZ0)
  dehypoxanthine futalosine + S-adenosyl-L-methionine = cyclic dehypoxanthinylfutalosinate + 5'-deoxyadenosine + L-methionine + H(+) [RHEA:33083]
Other members. Genes: FDG2_0172 (A0A1C3NSY3), FDG2_5877 (A0A1C3PGD2)
